Lipid metabolism > lipid trafficking > peroxisomal fatty acid transporter (PXA1)
Gossypium hirsutum, MapMan bin assignment (PLAZA 5.0)

Identifier: 5.8.4
Parent bin: Lipid metabolism > lipid trafficking

Genes assigned to this bin (6):
Gohir.A02G143400, Gohir.A11G201000, Gohir.D11G222000, Gohir.A12G087500, Gohir.D03G037100, Gohir.D12G085800
